Oxidoreductases: acting on the aldehyde or oxo group of donors (EC 1.2) in the metabolic network rhea_HALVD of Haloferax volcanii (strain ATCC 29605 / DSM 3757 / JCM 8879 / NBRC 14742 / NCIMB 2012 / VKM B-1768 / DS2) (Halobacterium volcanii)

- 2,5-dioxovalerate dehydrogenase: NADP(+) + 2,5-dioxopentanoate + H2O <=> 2-oxoglutarate + NADPH + 2 H(+) [generic compartment 1]. Genes: xacF. EC 1.2.1.26
